pentose phosphate pathway (oxidative branch) I in Paragemmobacter aquarius
Subsystem of Gemmobacter-aquarius (paromita98/RECONSTRUCTION-OF-GENOME-SCALE-METABOLIC-MODEL), a genome-scale metabolic model of Paragemmobacter aquarius. It holds 3 reactions and 1 gene.

- NADP + D-glucose-6-phosphate <-> H+ + NADPH + 6-phospho-D-glucono-1-5-lactone in the cytosol. D-glucose-6-phosphate:NADP+ 1-oxidoreductase (EC 1.1.1.49), encoded by NZ_CP028918_1_1831538_1830111.
- NADP + beta-D-Glucose 6-phosphate <-> H+ + NADPH + 6-phospho-D-glucono-1-5-lactone in the cytosol. beta-D-Glucose-6-phosphate:NADP+ 1-oxoreductase (EC 1.1.1.49), encoded by NZ_CP028918_1_1831538_1830111.
- NADP + 6-O-phosphonato-alpha-D-glucopyranose <-> H+ + NADPH + 6-phospho-D-glucono-1-5-lactone in the cytosol. D-glucose-6-phosphate:NADP+ 1-oxidoreductase (EC 1.1.1.49), encoded by NZ_CP028918_1_1831538_1830111.